Fe-Mo cofactor biosynthesis in Clostridium saccharoperbutylacetonicum N1-4(HMT)

Class: Cofactor biosynthesis. Proteins placed by automatic annotation (unreviewed entries).

Other members. Genes: Cspa_c14310 (M1MK60), nifB3 (Cspa_c30970, M1MKQ2), nifE2 (Cspa_c30800, M1MQ34), nifB2 (Cspa_c30810, M1MZQ9)
